L-tyrosine biosynthesis in Nocardioides marmorisolisilvae

Class: Amino-acid biosynthesis. Proteins placed by automatic annotation (unreviewed entries).

Sub-pathway: (4-hydroxyphenyl)pyruvate from prephenate (NAD(+) route)
Step 1 of 1: prephenate dehydrogenase (EC 1.3.1.12). Genes: EFL95_09795 (A0A3N0DUH9)
  prephenate + NAD(+) = 3-(4-hydroxyphenyl)pyruvate + CO2 + NADH [RHEA:13869]
